Na+-translocating Fd:NADH oxidoreductase in Agathobaculum NTUH-O15-33

Genome GCF_033193315.1 (Clostridia); 6 of 6 orthologous groups present.

- RnfA, Na+-translocating ferredoxin:NAD+ oxidoreductase RNF, RnfA subunit (COG4657; EC 7.2.1.2): RWV98_RS17165 (WP_280962038.1, 205 aa)
  2 reduced [2Fe-2S]-[ferredoxin] + Na(+)(in) + NAD(+) + H(+) = 2 oxidized [2Fe-2S]-[ferredoxin] + Na(+)(out) + NADH
- RnfB, Na+-translocating ferredoxin:NAD+ oxidoreductase RNF, RnfB subunit (COG2878; EC 7.2.1.2): RWV98_RS17160 (WP_280962037.1, 302 aa)
  2 reduced [2Fe-2S]-[ferredoxin] + Na(+)(in) + NAD(+) + H(+) = 2 oxidized [2Fe-2S]-[ferredoxin] + Na(+)(out) + NADH
- RnfC, Na+-translocating ferredoxin:NAD+ oxidoreductase  RNF, RnfC subunit (COG4656; EC 7.2.1.2): RWV98_RS17185 (WP_317862332.1, 474 aa)
  2 reduced [2Fe-2S]-[ferredoxin] + Na(+)(in) + NAD(+) + H(+) = 2 oxidized [2Fe-2S]-[ferredoxin] + Na(+)(out) + NADH
- RnfD, Na+-translocating ferredoxin:NAD+ oxidoreductase  RNF, RnfD subunit (COG4658; EC 7.2.1.2): RWV98_RS17180 (WP_280962041.1, 343 aa)
  2 reduced [2Fe-2S]-[ferredoxin] + Na(+)(in) + NAD(+) + H(+) = 2 oxidized [2Fe-2S]-[ferredoxin] + Na(+)(out) + NADH
- RnfE, Na+-translocating ferredoxin:NAD+ oxidoreductase  RNF, RnfE subunit (COG4660; EC 7.2.1.2): RWV98_RS17170 (WP_280962039.1, 207 aa)
  2 reduced [2Fe-2S]-[ferredoxin] + Na(+)(in) + NAD(+) + H(+) = 2 oxidized [2Fe-2S]-[ferredoxin] + Na(+)(out) + NADH
- RnfG, Na+-translocating ferredoxin:NAD+ oxidoreductase RNF, RnfG subunit (COG4659; EC 7.2.1.2): RWV98_RS17175 (WP_317862329.1, 208 aa)
  2 reduced [2Fe-2S]-[ferredoxin] + Na(+)(in) + NAD(+) + H(+) = 2 oxidized [2Fe-2S]-[ferredoxin] + Na(+)(out) + NADH
